Glycerophospholipid metabolism - Prochlorococcus sp. MIT 0604
KEGG pathway prc00564
Organism: Prochlorococcus sp. MIT 0604 (Prokaryotes > Bacteria > Cyanobacteriota > Prochlorococcus)
Projected from a reference pathway through KEGG orthologs, so not all of it need apply to this organism.
Class: Metabolism > Lipid metabolism

[Reactions]
* Phosphatidate => CDP-diacylglycerol. CTP + Phosphatidate <=> Diphosphate + CDP-diacylglycerol (R01799, EC 2.7.7.41). Catalysed by phosphatidate cytidylyltransferase: EW14_1225.
* 1,2-Diacyl-sn-glycerol => Phosphatidate. ATP + 1,2-Diacyl-sn-glycerol <=> ADP + Phosphatidate (R02240, EC 2.7.1.107). Catalysed by diacylglycerol kinase (ATP): EW14_0226.
* 1-Acyl-sn-glycerol 3-phosphate => Phosphatidate. Phosphatidate + CoA <=> 1-Acyl-sn-glycerol 3-phosphate + Acyl-CoA (R02241, EC 2.3.1.51). Catalysed by 1-acyl-sn-glycerol-3-phosphate acyltransferase: EW14_0180.
* sn-Glycerol 3-phosphate => 1-Acyl-sn-glycerol 3-phosphate. Acyl phosphate + sn-Glycerol 3-phosphate <=> 1-Acyl-sn-glycerol 3-phosphate + Orthophosphate (R12241, EC 2.3.1.275). Catalysed by acyl phosphate:glycerol-3-phosphate acyltransferase: EW14_1630.
* CDP-diacylglycerol => Phosphatidylglycerophosphate. CDP-diacylglycerol + sn-Glycerol 3-phosphate <=> CMP + Phosphatidylglycerophosphate (R01801, EC 2.7.8.5). Catalysed by CDP-diacylglycerol---glycerol-3-phosphate 3-phosphatidyltransferase: EW14_0890.
* Phosphatidylglycerophosphate => Phosphatidylglycerol. Phosphatidylglycerophosphate + H2O <=> Phosphatidylglycerol + Orthophosphate (R02029, EC 3.1.3.27). Catalysed by phosphatidylglycerophosphatase: EW14_0881.
